L-valine biosynthesis in Lactiplantibacillus garii

Class: Amino-acid biosynthesis. Proteins placed by automatic annotation (unreviewed entries).

Sub-pathway: L-valine from pyruvate
Step 4 of 4: branched-chain-amino-acid transaminase (EC 2.6.1.42). Genes: D1831_05735 (A0A426D897)
  L-leucine + 2-oxoglutarate = 4-methyl-2-oxopentanoate + L-glutamate [RHEA:18321]
  L-isoleucine + 2-oxoglutarate = (S)-3-methyl-2-oxopentanoate + L-glutamate [RHEA:24801]
  L-valine + 2-oxoglutarate = 3-methyl-2-oxobutanoate + L-glutamate [RHEA:24813]
Step 4 of 4: branched-chain-amino-acid transaminase (EC 2.6.1.42). Genes: D1831_12675 (A0A426D4C5)
  L-valine + 2-oxoglutarate = 3-methyl-2-oxobutanoate + L-glutamate [RHEA:24813]
  L-leucine + 2-oxoglutarate = 4-methyl-2-oxopentanoate + L-glutamate [RHEA:18321]
  L-isoleucine + 2-oxoglutarate = (S)-3-methyl-2-oxopentanoate + L-glutamate [RHEA:24801]
